One subsystem of EMBL GEMs Leisingera daeponensis DSM 23529, a genome-scale metabolic model of Leisingera daeponensis DSM 23529: 15 reactions and 12 genes.
The model file names no subsystems; reactions are grouped by the subsystem or pathway that their identifiers have in BiGG, VMH, KEGG or MetaCyc, so a group may be only a fragment of its pathway.

1. 3-deoxy -D-manno-octulosonic -acid 8-phosphate synthase, EC 2.5.1.55
   D-Arabinose 5-phosphate + H2O + Phosphoenolpyruvate -> 3-Deoxy-D-manno-octulosonate 8-phosphate + Phosphate  (cytosol)
   Genes: WP_008557015.1

2. 3-deoxy-manno-octulosonate-8-phosphatase, EC 3.1.3.45
   H2O + 3-Deoxy-D-manno-octulosonate 8-phosphate -> 3-Deoxy-D-manno-2-octulosonate + Phosphate  (cytosol)

3. 3-deoxy-manno-octulosonate cytidylyltransferase, EC 2.7.7.38
   CTP + 3-Deoxy-D-manno-2-octulosonate -> CMP-3-deoxy-D-manno-octulosonate + Diphosphate  (cytosol)
   Genes: WP_027245265.1

4. 3-deoxy-D-manno-octulosonic acid transferase, EC 2.4.99.12
   CMP-3-deoxy-D-manno-octulosonate + 2,3,2'3'-Tetrakis(beta-hydroxymyristoyl)-D-glucosaminyl-1,6-beta-D-glucosamine 1,4'-bisphosphate -> CMP + H+ + KDO-lipid IV(A)  (cytosol)
   Genes: WP_027243593.1

5. 3-deoxy-D-manno-octulosonic acid transferase, EC 2.4.99.13
   CMP-3-deoxy-D-manno-octulosonate + KDO-lipid IV(A) -> CMP + H+ + KDO(2)-lipid IV(A)  (cytosol)
   Genes: WP_027243593.1

6. Endotoxin Synthesis (lauroyl transferase), EC 2.3.1.241
   Dodecanoyl-ACP (n-C12:0ACP) + KDO(2)-lipid IV(A) -> Acyl carrier protein + KDO(2)-lipid IV(A) with laurate  (cytosol)
   Genes: WP_027244046.1

7. UDP-N-acetylglucosamine acyltransferase, EC 2.3.1.129
   (R)-3-Hydroxytetradecanoyl-[acyl-carrier protein] + UDP-N-acetyl-D-glucosamine <-> Acyl carrier protein + UDP-3-O-(3-hydroxytetradecanoyl)-N-acetylglucosamine  (cytosol)
   Genes: WP_027243813.1 or (WP_005982462.1 and WP_027243813.1)

8. UDP-3-O-acetylglucosamine deacetylase, EC 3.5.1.108
   H2O + UDP-3-O-(3-hydroxytetradecanoyl)-N-acetylglucosamine -> Acetate + UDP-3-O-(3-hydroxytetradecanoyl)-D-glucosamine  (cytosol)
   Genes: WP_008554947.1

9. UDP-3-O-(3-hydroxymyristoyl)glucosamine acyltransferase, EC 2.3.1.191
   (R)-3-Hydroxytetradecanoyl-[acyl-carrier protein] + UDP-3-O-(3-hydroxytetradecanoyl)-D-glucosamine -> Acyl carrier protein + H+ + UDP-2,3-bis(3-hydroxytetradecanoyl)glucosamine  (cytosol)
   Genes: WP_027243895.1

10. Lipid A disaccaride synthase, EC 2.4.1.182
   2,3-Bis(3-hydroxytetradecanoyl)-beta-D-glucosaminyl 1-phosphate + UDP-2,3-bis(3-hydroxytetradecanoyl)glucosamine -> H+ + Lipid A Disaccharide + UDP  (cytosol)
   Genes: WP_027243814.1

11. Tetraacyldisaccharide 4'kinase, EC 2.7.1.130
   ATP + Lipid A Disaccharide -> ADP + H+ + 2,3,2'3'-Tetrakis(beta-hydroxymyristoyl)-D-glucosaminyl-1,6-beta-D-glucosamine 1,4'-bisphosphate  (cytosol)
   Genes: WP_027245304.1

12. UDP-sugar hydrolase, EC 3.6.1.54
   H2O + UDP-2,3-bis(3-hydroxytetradecanoyl)glucosamine -> 2 H+ + 2,3-Bis(3-hydroxytetradecanoyl)-beta-D-glucosaminyl 1-phosphate + UMP  (cytosol)

13. Endotoxin Synthesis (myristoyl transferase), EC 2.3.1.243
   KDO(2)-lipid IV(A) with laurate + Myristoyl-ACP (n-C14:0ACP) -> Acyl carrier protein + KDO(2)-lipid (A)  (cytosol)

14. Lipid A transport via ABC system (periplasm)
   ATP [cytosol] + H2O [cytosol] + KDO(2)-lipid (A) [cytosol] -> ADP [cytosol] + H+ [cytosol] + Phosphate [cytosol] + KDO(2)-lipid (A) [periplasm]
   Genes: WP_027244378.1 or WP_027245241.1

15. Lipid A transport via vector (periplasm to extracellular)
   KDO(2)-lipid (A) [periplasm] -> KDO(2)-lipid (A) [extracellular space]

Genes: WP_027244046.1, WP_027245265.1, WP_008557015.1, WP_027244378.1, WP_027245241.1, WP_027243814.1, WP_027243593.1, WP_027245304.1, WP_027243895.1, WP_027243813.1, WP_005982462.1, WP_008554947.1

Subsystem: Lipopolysaccharide Biosynthesis / Recycling